A KEGG organism pathway
Organism: Eurytemora carolleeae (Eukaryotes > Animals > other Arthropods > Crustaceans)
Derived from the reference map by orthology, which does not show that the pathway is active here.

Reaction sequence 1
1. Palmitoyl-CoA => trans-Hexadec-2-enoyl-CoA. Palmitoyl-CoA + FAD <=> trans-Hexadec-2-enoyl-CoA + FADH2 (R01279, EC 1.3.3.6, 1.3.8.7, 1.3.8.8, 1.3.8.9). Catalysed by acyl-CoA oxidase: 111698136, 111699835, 111707089, 111707190, 111715823; acyl-CoA dehydrogenase: Mcad (111695630), 111707888; long-chain-acyl-CoA dehydrogenase: 111695631, 111696514; very long chain acyl-CoA dehydrogenase: 111695316.
2. trans-Hexadec-2-enoyl-CoA <=> (S)-3-Hydroxyhexadecanoyl-CoA. (S)-3-Hydroxyhexadecanoyl-CoA <=> trans-Hexadec-2-enoyl-CoA + H2O (R04738, EC 4.2.1.17). Catalysed by enoyl-CoA hydratase: Echs1 (111702383); enoyl-CoA hydratase / long-chain 3-hydroxyacyl-CoA dehydrogenase: Mtpalpha (111710504).
3. (S)-3-Hydroxyhexadecanoyl-CoA <=> 3-Oxopalmitoyl-CoA. (S)-3-Hydroxyhexadecanoyl-CoA + NAD+ <=> 3-Oxopalmitoyl-CoA + NADH + H+ (R04737, EC 1.1.1.211, 1.1.1.35). Catalysed by 3-hydroxyacyl-CoA dehydrogenase: 111705078, 111715616; enoyl-CoA hydratase / long-chain 3-hydroxyacyl-CoA dehydrogenase: Mtpalpha.
4. 3-Oxopalmitoyl-CoA <=> Tetradecanoyl-CoA + Acetyl-CoA. Tetradecanoyl-CoA + Acetyl-CoA <=> CoA + 3-Oxopalmitoyl-CoA (R03991, EC 2.3.1.16). Catalysed by acetyl-CoA acyltransferase 2: yip2 (111713155); acetyl-CoA acyltransferase: Mtpbeta (111700809).
5. Tetradecanoyl-CoA => trans-Tetradec-2-enoyl-CoA. Tetradecanoyl-CoA + FAD <=> trans-Tetradec-2-enoyl-CoA + FADH2 (R03990, EC 1.3.3.6, 1.3.8.7, 1.3.8.8, 1.3.8.9). Catalysed by acyl-CoA oxidase: 111698136, 111699835, 111707089, 111707190, 111715823; acyl-CoA dehydrogenase: Mcad, 111707888; long-chain-acyl-CoA dehydrogenase: 111695631, 111696514; very long chain acyl-CoA dehydrogenase: 111695316.
6. trans-Tetradec-2-enoyl-CoA <=> (S)-3-Hydroxytetradecanoyl-CoA. (S)-3-Hydroxytetradecanoyl-CoA <=> trans-Tetradec-2-enoyl-CoA + H2O (R04740, EC 4.2.1.17). Catalysed by enoyl-CoA hydratase: Echs1; enoyl-CoA hydratase / long-chain 3-hydroxyacyl-CoA dehydrogenase: Mtpalpha.
7. (S)-3-Hydroxytetradecanoyl-CoA <=> 3-Oxotetradecanoyl-CoA. (S)-3-Hydroxytetradecanoyl-CoA + NAD+ <=> 3-Oxotetradecanoyl-CoA + NADH (R04739, EC 1.1.1.211, 1.1.1.35). Catalysed by 3-hydroxyacyl-CoA dehydrogenase: 111705078, 111715616; enoyl-CoA hydratase / long-chain 3-hydroxyacyl-CoA dehydrogenase: Mtpalpha.
8. 3-Oxotetradecanoyl-CoA <=> Lauroyl-CoA + Acetyl-CoA. Lauroyl-CoA + Acetyl-CoA <=> CoA + 3-Oxotetradecanoyl-CoA (R03858, EC 2.3.1.16). Catalysed by acetyl-CoA acyltransferase 2: yip2; acetyl-CoA acyltransferase: Mtpbeta.
9. Lauroyl-CoA => 2-trans-Dodecenoyl-CoA. Lauroyl-CoA + FAD <=> 2-trans-Dodecenoyl-CoA + FADH2 (R03857, EC 1.3.3.6, 1.3.8.7, 1.3.8.8). Catalysed by acyl-CoA oxidase: 111698136, 111699835, 111707089, 111707190, 111715823; acyl-CoA dehydrogenase: Mcad, 111707888; long-chain-acyl-CoA dehydrogenase: 111695631, 111696514.
10. 2-trans-Dodecenoyl-CoA <=> (S)-3-Hydroxydodecanoyl-CoA. (S)-3-Hydroxydodecanoyl-CoA <=> 2-trans-Dodecenoyl-CoA + H2O (R04170, EC 4.2.1.17). Catalysed by enoyl-CoA hydratase: Echs1; enoyl-CoA hydratase / long-chain 3-hydroxyacyl-CoA dehydrogenase: Mtpalpha.
11. (S)-3-Hydroxydodecanoyl-CoA <=> 3-Oxododecanoyl-CoA. (S)-3-Hydroxydodecanoyl-CoA + NAD+ <=> 3-Oxododecanoyl-CoA + NADH + H+ (R04741, EC 1.1.1.211, 1.1.1.35). Catalysed by 3-hydroxyacyl-CoA dehydrogenase: 111705078, 111715616; enoyl-CoA hydratase / long-chain 3-hydroxyacyl-CoA dehydrogenase: Mtpalpha.
12. 3-Oxododecanoyl-CoA <=> Decanoyl-CoA + Acetyl-CoA. Decanoyl-CoA + Acetyl-CoA <=> CoA + 3-Oxododecanoyl-CoA (R04742, EC 2.3.1.16). Catalysed by acetyl-CoA acyltransferase 2: yip2; acetyl-CoA acyltransferase: Mtpbeta.
13. Decanoyl-CoA => trans-Dec-2-enoyl-CoA. Decanoyl-CoA + FAD <=> trans-Dec-2-enoyl-CoA + FADH2 (R04754, EC 1.3.3.6, 1.3.8.7, 1.3.8.8). Catalysed by acyl-CoA oxidase: 111698136, 111699835, 111707089, 111707190, 111715823; acyl-CoA dehydrogenase: Mcad, 111707888; long-chain-acyl-CoA dehydrogenase: 111695631, 111696514.
14. trans-Dec-2-enoyl-CoA <=> (S)-Hydroxydecanoyl-CoA. (S)-Hydroxydecanoyl-CoA <=> trans-Dec-2-enoyl-CoA + H2O (R04744, EC 4.2.1.17). Catalysed by enoyl-CoA hydratase: Echs1; enoyl-CoA hydratase / long-chain 3-hydroxyacyl-CoA dehydrogenase: Mtpalpha.
15. (S)-Hydroxydecanoyl-CoA <=> 3-Oxodecanoyl-CoA. (S)-Hydroxydecanoyl-CoA + NAD+ <=> 3-Oxodecanoyl-CoA + NADH + H+ (R04743, EC 1.1.1.211, 1.1.1.35). Catalysed by 3-hydroxyacyl-CoA dehydrogenase: 111705078, 111715616; enoyl-CoA hydratase / long-chain 3-hydroxyacyl-CoA dehydrogenase: Mtpalpha.
16. 3-Oxodecanoyl-CoA <=> Octanoyl-CoA + Acetyl-CoA. Octanoyl-CoA + Acetyl-CoA <=> CoA + 3-Oxodecanoyl-CoA (R03778, EC 2.3.1.16). Catalysed by acetyl-CoA acyltransferase 2: yip2; acetyl-CoA acyltransferase: Mtpbeta.
17. Octanoyl-CoA => trans-Oct-2-enoyl-CoA. Octanoyl-CoA + FAD <=> trans-Oct-2-enoyl-CoA + FADH2 (R03777, EC 1.3.3.6, 1.3.8.7, 1.3.8.8). Catalysed by acyl-CoA oxidase: 111698136, 111699835, 111707089, 111707190, 111715823; acyl-CoA dehydrogenase: Mcad, 111707888; long-chain-acyl-CoA dehydrogenase: 111695631, 111696514.
18. trans-Oct-2-enoyl-CoA <=> (S)-3-Hydroxyoctanoyl-CoA. (S)-3-Hydroxyoctanoyl-CoA <=> trans-Oct-2-enoyl-CoA + H2O (R04746, EC 4.2.1.17). Catalysed by enoyl-CoA hydratase: Echs1; enoyl-CoA hydratase / long-chain 3-hydroxyacyl-CoA dehydrogenase: Mtpalpha.
19. (S)-3-Hydroxyoctanoyl-CoA <=> 3-Oxooctanoyl-CoA. (S)-3-Hydroxyoctanoyl-CoA + NAD+ <=> 3-Oxooctanoyl-CoA + NADH + H+ (R04745, EC 1.1.1.211, 1.1.1.35). Catalysed by 3-hydroxyacyl-CoA dehydrogenase: 111705078, 111715616; enoyl-CoA hydratase / long-chain 3-hydroxyacyl-CoA dehydrogenase: Mtpalpha.
20. 3-Oxooctanoyl-CoA <=> Hexanoyl-CoA + Acetyl-CoA. Hexanoyl-CoA + Acetyl-CoA <=> CoA + 3-Oxooctanoyl-CoA (R04747, EC 2.3.1.16). Catalysed by acetyl-CoA acyltransferase 2: yip2; acetyl-CoA acyltransferase: Mtpbeta.
21. Hexanoyl-CoA => trans-Hex-2-enoyl-CoA. Hexanoyl-CoA + FAD <=> trans-Hex-2-enoyl-CoA + FADH2 (R04751, EC 1.3.3.6, 1.3.8.1, 1.3.8.7, 1.3.8.8). Catalysed by acyl-CoA oxidase: 111698136, 111699835, 111707089, 111707190, 111715823; butyryl-CoA dehydrogenase: Arc42 (111705532); acyl-CoA dehydrogenase: Mcad, 111707888; long-chain-acyl-CoA dehydrogenase: 111695631, 111696514.
22. trans-Hex-2-enoyl-CoA <=> (S)-Hydroxyhexanoyl-CoA. (S)-Hydroxyhexanoyl-CoA <=> trans-Hex-2-enoyl-CoA + H2O (R04749, EC 4.2.1.17). Catalysed by enoyl-CoA hydratase: Echs1; enoyl-CoA hydratase / long-chain 3-hydroxyacyl-CoA dehydrogenase: Mtpalpha.
23. (S)-Hydroxyhexanoyl-CoA <=> 3-Oxohexanoyl-CoA. (S)-Hydroxyhexanoyl-CoA + NAD+ <=> 3-Oxohexanoyl-CoA + NADH + H+ (R04748, EC 1.1.1.211, 1.1.1.35). Catalysed by 3-hydroxyacyl-CoA dehydrogenase: 111705078, 111715616; enoyl-CoA hydratase / long-chain 3-hydroxyacyl-CoA dehydrogenase: Mtpalpha.
24. 3-Oxohexanoyl-CoA <=> Butanoyl-CoA + Acetyl-CoA. Acetyl-CoA + Butanoyl-CoA <=> CoA + 3-Oxohexanoyl-CoA (R01177, EC 2.3.1.16, 2.3.1.9). Catalysed by acetyl-CoA C-acetyltransferase: Acat2 (111697432), 111703473, Acat1 (111713389); acetyl-CoA acyltransferase 2: yip2; acetyl-CoA acyltransferase: Mtpbeta.
25. Butanoyl-CoA => Crotonoyl-CoA. Butanoyl-CoA + FAD <=> FADH2 + Crotonoyl-CoA (R01175, EC 1.3.3.6, 1.3.8.1, 1.3.8.7). Catalysed by acyl-CoA oxidase: 111698136, 111699835, 111707089, 111707190, 111715823; butyryl-CoA dehydrogenase: Arc42; acyl-CoA dehydrogenase: Mcad, 111707888.
26. Crotonoyl-CoA <=> (S)-3-Hydroxybutanoyl-CoA. (S)-3-Hydroxybutanoyl-CoA <=> Crotonoyl-CoA + H2O (R03026, EC 4.2.1.17). Catalysed by enoyl-CoA hydratase: Echs1; enoyl-CoA hydratase / long-chain 3-hydroxyacyl-CoA dehydrogenase: Mtpalpha.
27. (S)-3-Hydroxybutanoyl-CoA <=> Acetoacetyl-CoA. (S)-3-Hydroxybutanoyl-CoA + NAD+ <=> Acetoacetyl-CoA + NADH + H+ (R01975, EC 1.1.1.35). Catalysed by 3-hydroxyacyl-CoA dehydrogenase: 111705078, 111715616.
28. Acetoacetyl-CoA <=> Acetyl-CoA. 2 Acetyl-CoA <=> CoA + Acetoacetyl-CoA (R00238, EC 2.3.1.16, 2.3.1.9). Catalysed by acetyl-CoA C-acetyltransferase: Acat2, 111703473, Acat1; acetyl-CoA acyltransferase 2: yip2; acetyl-CoA acyltransferase: Mtpbeta.

Further reactions
* Hexadecanoic acid <=> Palmitoyl-CoA. ATP + Hexadecanoic acid + CoA <=> AMP + Palmitoyl-CoA + Diphosphate (R01280, EC 6.2.1.3). Catalysed by long-chain-fatty-acid---CoA ligase: 111700955, 111712570, 111713221, 111714335, 111714853, 111715185, 111716076; long-chain-fatty-acid---CoA ligase: 111702791, 111703018, 111703021, 111703337, 111708711, 111710032.
* Glutaryl-CoA => Crotonoyl-CoA. Glutaryl-CoA + FAD <=> FADH2 + Crotonoyl-CoA + CO2 (R02487, EC 1.3.8.6). Catalysed by glutaryl-CoA dehydrogenase: 111707544.
* cis,cis-3,6-Dodecadienoyl-CoA <=> trans,cis-Lauro-2,6-dienoyl-CoA (R04756, EC 5.3.3.8). Catalysed by Delta3-Delta2-enoyl-CoA isomerase: 111702227; Delta3-Delta2-enoyl-CoA isomerase: 111702478, 111715892.
* Primary alcohol <=> Aldehyde. Primary alcohol + NAD+ <=> Aldehyde + NADH + H+ (R00623, EC 1.1.1.1). Catalysed by S-(hydroxymethyl)glutathione dehydrogenase / alcohol dehydrogenase: Fdh (111699761), 111700050, 111715141.
* Aldehyde <=> Fatty acid. Aldehyde + NAD+ + H2O <=> Fatty acid + NADH + H+ (R00631, EC 1.2.1.3). Catalysed by aldehyde dehydrogenase (NAD+): 111695024, 111695716, 111697558, 111707955, 111712006; aldehyde dehydrogenase family 7 member A1: Aldh7A1 (111717863).

This pathway is Fatty acid degradation - Eurytemora carolleeae.
KEGG pathway eaf00071
Class: Metabolism > Lipid metabolism

Modules complete in this genome
* beta-Oxidation, acyl-CoA synthesis (M00086)
* beta-Oxidation (M00087)
